A KEGG organism pathway
Organism: Rattus norvegicus (rat) (Eukaryotes > Animals > Mammals > Rodents)
Genes are placed on KEGG's reference pathway by orthology. The organism may not use every step.

[Reaction sequence 1]
Step 1: alpha-D-Glucose => alpha-D-Glucose 6-phosphate. ATP + alpha-D-Glucose <=> ADP + alpha-D-Glucose 6-phosphate (R01786, EC 2.7.1.1, 2.7.1.2). Catalysed by hexokinase: Hkdc1 (100364027), Hk1 (25058), Hk2 (25059), Hk3 (25060); glucokinase: Gck (24385). Alternatively: alpha-D-Glucose + ADP <=> alpha-D-Glucose 6-phosphate + AMP (R09085, EC 2.7.1.147). Catalysed by ADP-dependent glucokinase: Adpgk (315722).
Step 2: alpha-D-Glucose 6-phosphate <=> D-Fructose 6-phosphate (R13199, EC 5.3.1.9). Catalysed by glucose-6-phosphate isomerase: Gpi (292804).
Step 3: D-Fructose 6-phosphate => D-Fructose 1,6-bisphosphate. ATP + D-Fructose 6-phosphate <=> ADP + D-Fructose 1,6-bisphosphate (R00756, EC 2.7.1.11). Catalysed by 6-phosphofructokinase 1: Pfkl (25741), Pfkp (60416), Pfkm (65152).
Step 4: D-Fructose 1,6-bisphosphate <=> Glycerone phosphate + D-Glyceraldehyde 3-phosphate (R01068, EC 4.1.2.13). Catalysed by fructose-bisphosphate aldolase, class I: Aldoa (24189), Aldob (24190), Aldoc (24191), Aldoart2 (299052).
Step 5: Glycerone phosphate <=> D-Glyceraldehyde 3-phosphate. D-Glyceraldehyde 3-phosphate <=> Glycerone phosphate (R01015, EC 5.3.1.1). Catalysed by triosephosphate isomerase (TIM): Tpi1 (24849), Tpi1l2 (498731), Tpi1l1 (500959).
Step 6: D-Glyceraldehyde 3-phosphate <=> 3-Phospho-D-glyceroyl phosphate. D-Glyceraldehyde 3-phosphate + Orthophosphate + NAD+ <=> 3-Phospho-D-glyceroyl phosphate + NADH + H+ (R01061, EC 1.2.1.12). Catalysed by glyceraldehyde 3-phosphate dehydrogenase (phosphorylating): Gapdhl2 (108349792), Gapdhl3 (108352954), 120096209, 120101714, 134480667, 134480898, 134483684, Gapdh-ps119 (134486952), 134487102, Gapdh (24383), Gapdhl10 (290604), Gapdhl9 (295423), Gapdhl6 (303448); glyceraldehyde-3-phosphate dehydrogenase (phosphorylating), spermatogenic: Gapdhs (66020).
Step 7: 3-Phospho-D-glyceroyl phosphate <=> 3-Phospho-D-glycerate. ATP + 3-Phospho-D-glycerate <=> ADP + 3-Phospho-D-glyceroyl phosphate (R01512, EC 2.7.2.3). Catalysed by phosphoglycerate kinase: Pgk1 (24644), Pgk2 (316265), Pgk1l1 (499525).
Step 8: 3-Phospho-D-glycerate <=> 2-Phospho-D-glycerate. 2-Phospho-D-glycerate <=> 3-Phospho-D-glycerate (R01518, EC 5.4.2.11). Catalysed by 2,3-bisphosphoglycerate-dependent phosphoglycerate mutase: Pgam1 (24642), Pgam2 (24959); bisphosphoglycerate/phosphoglycerate mutase: Bpgm (296973).
Step 9: 2-Phospho-D-glycerate <=> Phosphoenolpyruvate. 2-Phospho-D-glycerate <=> Phosphoenolpyruvate + H2O (R00658, EC 4.2.1.11). Catalysed by enolase 1/2/3: Eno1 (24333), Eno2 (24334), Eno3 (25438), Eno4 (292138).
Step 10: Phosphoenolpyruvate => Pyruvate. ATP + Pyruvate <=> ADP + Phosphoenolpyruvate (R00200, EC 2.7.1.40). Catalysed by pyruvate kinase: Pkml1 (100362738), Pkm (25630); pyruvate kinase isozymes R/L: Pklr (24651).

[Reaction sequence 2]
Step 1: Oxaloacetate => Phosphoenolpyruvate. GTP + Oxaloacetate <=> GDP + Phosphoenolpyruvate + CO2 (R00431, EC 4.1.1.32). Catalysed by phosphoenolpyruvate carboxykinase (GTP): Pck2 (361042), Pck1 (362282). Alternatively: ITP + Oxaloacetate <=> IDP + Phosphoenolpyruvate + CO2 (R00726, EC 4.1.1.32). Catalysed by phosphoenolpyruvate carboxykinase (GTP): Pck2, Pck1.
Step 2: Phosphoenolpyruvate <=> 2-Phospho-D-glycerate. Reaction R00658 (Eno1, Eno2, Eno3, Eno4), as in step 9 of reaction sequence 1.
Step 3: 2-Phospho-D-glycerate <=> 3-Phospho-D-glycerate. Reaction R01518 (Pgam1, Pgam2, Bpgm), as in step 8 of reaction sequence 1.
Step 4: 3-Phospho-D-glycerate <=> 3-Phospho-D-glyceroyl phosphate. Reaction R01512 (Pgk1, Pgk2, Pgk1l1), as in step 7 of reaction sequence 1.
Step 5: 3-Phospho-D-glyceroyl phosphate <=> D-Glyceraldehyde 3-phosphate. Reaction R01061 (Gapdhl2, Gapdhl3, 120096209, 120101714, 134480667, 134480898, 134483684, Gapdh-ps119, 134487102, Gapdh, Gapdhl10, Gapdhl9, Gapdhl6, Gapdhs), as in step 6 of reaction sequence 1.
Step 6: D-Glyceraldehyde 3-phosphate <=> Glycerone phosphate. Reaction R01015 (Tpi1, Tpi1l2, Tpi1l1), as in step 5 of reaction sequence 1.
Step 7: Glycerone phosphate + D-Glyceraldehyde 3-phosphate <=> D-Fructose 1,6-bisphosphate. Reaction R01068 (Aldoa, Aldob, Aldoc, Aldoart2), as in step 4 of reaction sequence 1.
Step 8: D-Fructose 1,6-bisphosphate => D-Fructose 6-phosphate. D-Fructose 1,6-bisphosphate + H2O <=> D-Fructose 6-phosphate + Orthophosphate (R00762, EC 3.1.3.11). Catalysed by fructose-1,6-bisphosphatase I: Fbp2 (114508), Fbp1 (24362).

[Reaction sequence 3]
Step 1: Pyruvate + Thiamin diphosphate => 2-(alpha-Hydroxyethyl)thiamine diphosphate. Pyruvate + Thiamin diphosphate <=> 2-(alpha-Hydroxyethyl)thiamine diphosphate + CO2 (R00014, EC 1.2.4.1). Catalysed by pyruvate dehydrogenase E1 component subunit alpha: Pdha2 (117098), Pdha1 (29554); pyruvate dehydrogenase E1 component subunit beta: Pdhb (289950).
Step 2: 2-(alpha-Hydroxyethyl)thiamine diphosphate + Enzyme N6-(lipoyl)lysine <=> [Dihydrolipoyllysine-residue acetyltransferase] S-acetyldihydrolipoyllysine + Thiamin diphosphate (R03270, EC 1.2.4.1). Catalysed by pyruvate dehydrogenase E1 component subunit alpha: Pdha2, Pdha1; pyruvate dehydrogenase E1 component subunit beta: Pdhb.
Step 3: [Dihydrolipoyllysine-residue acetyltransferase] S-acetyldihydrolipoyllysine <=> Acetyl-CoA + Enzyme N6-(dihydrolipoyl)lysine. Acetyl-CoA + Enzyme N6-(dihydrolipoyl)lysine <=> CoA + [Dihydrolipoyllysine-residue acetyltransferase] S-acetyldihydrolipoyllysine (R02569, EC 2.3.1.12). Catalysed by pyruvate dehydrogenase E2 component (dihydrolipoyllysine-residue acetyltransferase): Dlat (81654).
Alternative to steps 1-3: Pyruvate => Acetyl-CoA. Pyruvate + CoA + NAD+ <=> Acetyl-CoA + CO2 + NADH + H+ (R00209, EC 1.2.1.104). Catalysed by pyruvate dehydrogenase E1 component subunit alpha: Pdha2, Pdha1; pyruvate dehydrogenase E1 component subunit beta: Pdhb; dihydrolipoyl dehydrogenase: Dld (298942); pyruvate dehydrogenase E2 component (dihydrolipoyllysine-residue acetyltransferase): Dlat.
Step 4: Enzyme N6-(dihydrolipoyl)lysine <=> Enzyme N6-(lipoyl)lysine. Enzyme N6-(dihydrolipoyl)lysine + NAD+ <=> Enzyme N6-(lipoyl)lysine + NADH + H+ (R07618, EC 1.8.1.4). Catalysed by dihydrolipoyl dehydrogenase: Dld.

[Further reactions]
alpha-D-Glucose <=> beta-D-Glucose (R01602, EC 5.1.3.3). Catalysed by aldose 1-epimerase: Galm (313843).
beta-D-Glucose => beta-D-Glucose 6-phosphate. ATP + beta-D-Glucose <=> ADP + beta-D-Glucose 6-phosphate (R01600, EC 2.7.1.1, 2.7.1.2). Catalysed by hexokinase: Hkdc1, Hk1, Hk2, Hk3; glucokinase: Gck.
beta-D-Glucose <=> beta-D-Glucose 6-phosphate. beta-D-Glucose + ADP <=> beta-D-Glucose 6-phosphate + AMP (R09086, EC 2.7.1.147). Catalysed by ADP-dependent glucokinase: Adpgk.
alpha-D-Glucose 6-phosphate => alpha-D-Glucose. alpha-D-Glucose 6-phosphate + H2O <=> alpha-D-Glucose + Orthophosphate (R01788, EC 3.1.3.9). Catalysed by glucose-6-phosphatase: G6pc1 (25634), G6pc3 (303565).
alpha-D-Glucose 6-phosphate <=> beta-D-Glucose 6-phosphate (R02739, EC 5.3.1.9). Catalysed by glucose-6-phosphate isomerase: Gpi.
alpha-D-Glucose 6-phosphate <=> beta-D-Fructose 6-phosphate (R02740, EC 5.3.1.9). Catalysed by glucose-6-phosphate isomerase: Gpi.
3-Phospho-D-glyceroyl phosphate <=> 2,3-Bisphospho-D-glycerate (R01662, EC 5.4.2.4). Catalysed by bisphosphoglycerate/phosphoglycerate mutase: Bpgm.
2,3-Bisphospho-D-glycerate <=> 3-Phospho-D-glycerate. 2,3-Bisphospho-D-glycerate + Protein histidine <=> 3-Phospho-D-glycerate + Protein N(tau)-phospho-L-histidine (R01516, EC 5.4.2.11). Catalysed by bisphosphoglycerate/phosphoglycerate mutase: Bpgm.
2,3-Bisphospho-D-glycerate => 2-Phospho-D-glycerate. 2,3-Bisphospho-D-glycerate + H2O <=> 2-Phospho-D-glycerate + Orthophosphate (R09532, EC 3.1.3.80). Catalysed by multiple inositol-polyphosphate phosphatase / 2,3-bisphosphoglycerate 3-phosphatase: Minpp1 (29688), Minpp1-ps1 (499084).
Acetate => Acetyl-CoA. ATP + Acetate + CoA <=> AMP + Diphosphate + Acetyl-CoA (R00235, EC 6.2.1.1). Catalysed by acetyl-CoA synthetase: Acss1 (296259), Acss2 (311569).
Acetaldehyde <=> Acetate. Acetaldehyde + NAD+ + H2O <=> Acetate + NADH + H+ (R00710, EC 1.2.1.3). Catalysed by aldehyde dehydrogenase (NAD+): Aldh2 (29539), Aldh1b1 (298079), Aldh3a2 (65183); aldehyde dehydrogenase family 9 member A1: Aldh9a1 (64040); aldehyde dehydrogenase family 7 member A1: Aldh7a1 (291450).
Acetaldehyde <=> Acetate. Acetaldehyde + NADP+ + H2O <=> Acetate + NADPH + H+ (R00711, EC 1.2.1.5). Catalysed by aldehyde dehydrogenase (NAD(P)+): Aldh3b2-ps1 (120098481), Aldh3b2l1 (120099971), Aldh3b3l-ps1 (120099972), Aldh3a1 (25375), Aldh3b1 (309147), Aldh3b3 (688778), Aldh3b2 (688800).
(S)-Lactate <=> Pyruvate. (S)-Lactate + NAD+ <=> Pyruvate + NADH + H+ (R00703, EC 1.1.1.27). Catalysed by L-lactate dehydrogenase: Ldha (24533), Ldhb (24534), Ldhc (29634), Ldhal6b (369018), Ldhal1 (500965).
Ethanol <=> Acetaldehyde. Ethanol + NADP+ <=> Acetaldehyde + NADPH + H+ (R00746, EC 1.1.1.2). Catalysed by alcohol dehydrogenase (NADP+): Akr1a1 (78959).
Ethanol <=> Acetaldehyde. Ethanol + NAD+ <=> Acetaldehyde + NADH + H+ (R00754, EC 1.1.1.1). Catalysed by S-(hydroxymethyl)glutathione dehydrogenase / alcohol dehydrogenase: Adh5 (100145871); alcohol dehydrogenase 1/7: Adh7 (171178), Adh1c (24172); alcohol dehydrogenase 6: Adh6 (310903); alcohol dehydrogenase 4: Adh4 (29646).
D-Glucose 1-phosphate <=> alpha-D-Glucose 6-phosphate (R00959, EC 5.4.2.2). Catalysed by phosphoglucomutase: Pgm1 (24645); phosphoglucomutase / phosphopentomutase: Pgm2 (289632).

[Compounds on the reference map, across all species]
Pyruvate; Acetyl-CoA; D-Glucose; Acetate; Oxaloacetate; Thiamin diphosphate; Phosphoenolpyruvate; Acetaldehyde; D-Fructose 6-phosphate; D-Glucose 1-phosphate; Glycerone phosphate; D-Glyceraldehyde 3-phosphate; (S)-Lactate; 3-Phospho-D-glycerate; beta-D-Glucose; 3-Phospho-D-glyceroyl phosphate; alpha-D-Glucose; D-Fructose 1,6-bisphosphate; Ethanol; 2-Phospho-D-glycerate; alpha-D-Glucose 6-phosphate; 2,3-Bisphospho-D-glycerate; beta-D-Glucose 6-phosphate; Salicin; 2-(alpha-Hydroxyethyl)thiamine diphosphate; Arbutin; Arbutin 6-phosphate; Salicin 6-phosphate; Enzyme N6-(lipoyl)lysine; Enzyme N6-(dihydrolipoyl)lysine; [Dihydrolipoyllysine-residue acetyltransferase] S-acetyldihydrolipoyllysine

The pathway described above: Glycolysis / Gluconeogenesis - Rattus norvegicus (rat)
KEGG pathway rno00010
Class: Metabolism > Carbohydrate metabolism

Glycolysis is the process of converting glucose into pyruvate and generating small amounts of ATP (energy) and NADH (reducing power). It is a central pathway that produces important precursor metabolites: six-carbon compounds of glucose-6P and fructose-6P and three-carbon compounds of glycerone-P, glyceraldehyde-3P, glycerate-3P, phosphoenolpyruvate, and pyruvate. Acetyl-CoA, another important precursor metabolite, is produced by oxidative decarboxylation of pyruvate. When the enzyme genes of this pathway are examined in completely sequenced genomes, the reaction steps of three-carbon compounds from glycerone-P to pyruvate form a conserved core module, which is found in almost all organisms and which sometimes contains operon structures in bacterial genomes. Gluconeogenesis is a synthesis pathway of glucose from noncarbohydrate precursors. It is essentially a reversal of glycolysis with minor variations of alternative paths.

[Modules complete in this genome]
Glycolysis, core module involving three-carbon compounds (M00002)
Gluconeogenesis, oxaloacetate => fructose-6P (M00003)
Glycolysis (Embden-Meyerhof pathway), glucose => pyruvate (M00001)
Pyruvate oxidation, pyruvate => acetyl-CoA (M00307)

[Related pathways]
Citrate cycle (TCA cycle); Pentose phosphate pathway; Starch and sucrose metabolism; Pyruvate metabolism; Propanoate metabolism

[References]
Nishizuka Y (ed). [Metabolic Maps] (In Japanese) Tokyo Kagaku Dojin (1980)
Nishizuka Y et al. [Cellular Functions and Metabolic Maps] (In Japanese) Tokyo Kagaku Dojin (1997)
Michal G. Biochemical Pathways Wiley (1999)
